A KEGG organism pathway
Organism: Dactylosporangium roseum (Prokaryotes > Bacteria > Actinomycetota > Dactylosporangium)
Derived from the reference map by orthology, which does not show that the pathway is active here.

## Reaction sequence 1
1. Propanoyl-CoA => (S)-Methylmalonyl-CoA. ATP + Propanoyl-CoA + HCO3- <=> ADP + Orthophosphate + (S)-Methylmalonyl-CoA (R01859, EC 6.4.1.3). Catalysed by acetyl-CoA/propionyl-CoA/long-chain acyl-CoA carboxylase, biotin carboxylase, biotin carboxyl carrier protein: Drose_24375, Drose_04675; acetyl-CoA/propionyl-CoA carboxylase carboxyl transferase subunit: Drose_30440; propionyl-CoA/long-chain acyl-CoA carboxylase carboxyl transferase subunit: Drose_04725.
2. (S)-Methylmalonyl-CoA <=> (R)-Methylmalonyl-CoA. (R)-Methylmalonyl-CoA <=> (S)-Methylmalonyl-CoA (R02765, EC 5.1.99.1). Catalysed by methylmalonyl-CoA/ethylmalonyl-CoA epimerase: mce (Drose_07390).
3. (R)-Methylmalonyl-CoA <=> Succinyl-CoA (R00833, EC 5.4.99.2). Catalysed by methylmalonyl-CoA mutase: scpA (Drose_11475), Drose_11480.

## Reaction sequence 2 (genes listed for only part of it)
1. L-Leucine <=> 4-Methyl-2-oxopentanoate. L-Leucine + 2-Oxoglutarate <=> 4-Methyl-2-oxopentanoate + L-Glutamate (R01090, EC 2.6.1.42). Catalysed by branched-chain amino acid aminotransferase: Drose_35315, Drose_07695.
2. 4-Methyl-2-oxopentanoate + Enzyme N6-(lipoyl)lysine => [Dihydrolipoyllysine-residue (2-methylpropanoyl)transferase] S-(3-methylbutanoyl)dihydrolipoyllysine. 4-Methyl-2-oxopentanoate + Thiamin diphosphate <=> 3-Methyl-1-hydroxybutyl-ThPP + CO2 (R07601, EC 1.2.4.4). Catalysed by 2-oxoisovalerate dehydrogenase E1 component subunit alpha: pdhA (Drose_13605), pdhA (Drose_00475); 2-oxoisovalerate dehydrogenase E1 component subunit beta: Drose_13600, Drose_00470. Then: 3-Methyl-1-hydroxybutyl-ThPP + Enzyme N6-(lipoyl)lysine <=> [Dihydrolipoyllysine-residue (2-methylpropanoyl)transferase] S-(3-methylbutanoyl)dihydrolipoyllysine + Thiamin diphosphate (R07602, EC 1.2.4.4). Catalysed by 2-oxoisovalerate dehydrogenase E1 component subunit alpha: pdhA; 2-oxoisovalerate dehydrogenase E1 component subunit beta: Drose_13600, Drose_00470.
3. [Dihydrolipoyllysine-residue (2-methylpropanoyl)transferase] S-(3-methylbutanoyl)dihydrolipoyllysine => 3-Methylbutanoyl-CoA + Enzyme N6-(dihydrolipoyl)lysine. 3-Methylbutanoyl-CoA + Enzyme N6-(dihydrolipoyl)lysine <=> CoA + [Dihydrolipoyllysine-residue (2-methylpropanoyl)transferase] S-(3-methylbutanoyl)dihydrolipoyllysine (R04097, EC 2.3.1.168). Catalysed by 2-oxoisovalerate dehydrogenase E2 component (dihydrolipoyl transacylase): Drose_13595, Drose_00465.
4. Enzyme N6-(dihydrolipoyl)lysine => Enzyme N6-(lipoyl)lysine. Enzyme N6-(dihydrolipoyl)lysine + NAD+ <=> Enzyme N6-(lipoyl)lysine + NADH + H+ (R07618, EC 1.8.1.4). Catalysed by dihydrolipoyl dehydrogenase: lpdA (Drose_29645), lpdA (Drose_30035).
5. From the product of step 3: 3-Methylbutanoyl-CoA => 3-Methylcrotonyl-CoA. 3-Methylbutanoyl-CoA + FAD <=> 3-Methylcrotonyl-CoA + FADH2 (R04095, EC 1.3.8.7). Catalysed by acyl-CoA dehydrogenase: Drose_13000, Drose_15925, Drose_25025, Drose_09155.
6. 3-Methylcrotonyl-CoA => 3-Methylglutaconyl-CoA. Reaction R04138. No gene is listed for this step.
7. 3-Methylglutaconyl-CoA <=> (S)-3-Hydroxy-3-methylglutaryl-CoA. (S)-3-Hydroxy-3-methylglutaryl-CoA <=> 3-Methylglutaconyl-CoA + H2O (R02085, EC 4.2.1.18). Catalysed by methylglutaconyl-CoA hydratase: Drose_31255.
8. (S)-3-Hydroxy-3-methylglutaryl-CoA => Acetoacetate. (S)-3-Hydroxy-3-methylglutaryl-CoA <=> Acetyl-CoA + Acetoacetate (R01360, EC 4.1.3.4). Catalysed by hydroxymethylglutaryl-CoA lyase: Drose_00155.

## Further reactions
3-Methyl-2-oxobutanoic acid + Thiamin diphosphate => 2-Methyl-1-hydroxypropyl-ThPP. 3-Methyl-2-oxobutanoic acid + Thiamin diphosphate <=> 2-Methyl-1-hydroxypropyl-ThPP + CO2 (R07599, EC 1.2.4.4). Catalysed by 2-oxoisovalerate dehydrogenase E1 component subunit alpha: pdhA; 2-oxoisovalerate dehydrogenase E1 component subunit beta: Drose_13600, Drose_00470.
2-Methyl-1-hydroxypropyl-ThPP + Enzyme N6-(lipoyl)lysine <=> [Dihydrolipoyllysine-residue (2-methylpropanoyl)transferase] S-(2-methylpropanoyl)dihydrolipoyllysine + Thiamin diphosphate (R07600, EC 1.2.4.4). Catalysed by 2-oxoisovalerate dehydrogenase E1 component subunit alpha: pdhA; 2-oxoisovalerate dehydrogenase E1 component subunit beta: Drose_13600, Drose_00470.
(S)-3-Methyl-2-oxopentanoic acid + Thiamin diphosphate => 2-Methyl-1-hydroxybutyl-ThPP. (S)-3-Methyl-2-oxopentanoic acid + Thiamin diphosphate <=> 2-Methyl-1-hydroxybutyl-ThPP + CO2 (R07603, EC 1.2.4.4). Catalysed by 2-oxoisovalerate dehydrogenase E1 component subunit alpha: pdhA; 2-oxoisovalerate dehydrogenase E1 component subunit beta: Drose_13600, Drose_00470.
Enzyme N6-(lipoyl)lysine + 2-Methyl-1-hydroxybutyl-ThPP => [Dihydrolipoyllysine-residue (2-methylpropanoyl)transferase] S-(2-methylbutanoyl)dihydrolipoyllysine + Thiamin diphosphate. 2-Methyl-1-hydroxybutyl-ThPP + Enzyme N6-(lipoyl)lysine <=> [Dihydrolipoyllysine-residue (2-methylpropanoyl)transferase] S-(2-methylbutanoyl)dihydrolipoyllysine + Thiamin diphosphate (R07604, EC 1.2.4.4). Catalysed by 2-oxoisovalerate dehydrogenase E1 component subunit alpha: pdhA; 2-oxoisovalerate dehydrogenase E1 component subunit beta: Drose_13600, Drose_00470.
[Dihydrolipoyllysine-residue (2-methylpropanoyl)transferase] S-(2-methylbutanoyl)dihydrolipoyllysine => (S)-2-Methylbutanoyl-CoA + Enzyme N6-(dihydrolipoyl)lysine. (S)-2-Methylbutanoyl-CoA + Enzyme N6-(dihydrolipoyl)lysine <=> CoA + [Dihydrolipoyllysine-residue (2-methylpropanoyl)transferase] S-(2-methylbutanoyl)dihydrolipoyllysine (R03174, EC 2.3.1.168). Catalysed by 2-oxoisovalerate dehydrogenase E2 component (dihydrolipoyl transacylase): Drose_13595, Drose_00465.
(S)-2-Methylbutanoyl-CoA => 2-Methylbut-2-enoyl-CoA. (S)-2-Methylbutanoyl-CoA + Acceptor <=> 2-Methylbut-2-enoyl-CoA + Reduced acceptor (R03172, EC 1.3.8.5, 1.3.8.7). Catalysed by acyl-CoA dehydrogenase: Drose_13000, Drose_15925, Drose_25025, Drose_09155; short-chain 2-methylacyl-CoA dehydrogenase: Drose_00175.
2-Methylbut-2-enoyl-CoA => (2S,3S)-3-Hydroxy-2-methylbutanoyl-CoA. (2S,3S)-3-Hydroxy-2-methylbutanoyl-CoA <=> 2-Methylbut-2-enoyl-CoA + H2O (R04204, EC 4.2.1.17). Catalysed by enoyl-CoA hydratase: Drose_07500; 3-hydroxyacyl-CoA dehydrogenase / enoyl-CoA hydratase / 3-hydroxybutyryl-CoA epimerase: Drose_20095.
(2S,3S)-3-Hydroxy-2-methylbutanoyl-CoA <=> 2-Methylacetoacetyl-CoA. (2S,3S)-3-Hydroxy-2-methylbutanoyl-CoA + NAD+ <=> 2-Methylacetoacetyl-CoA + NADH + H+ (R04203, EC 1.1.1.35). Catalysed by 3-hydroxyacyl-CoA dehydrogenase / enoyl-CoA hydratase / 3-hydroxybutyryl-CoA epimerase: Drose_20095.
2-Methylacetoacetyl-CoA => Propanoyl-CoA + Acetyl-CoA. Propanoyl-CoA + Acetyl-CoA <=> CoA + 2-Methylacetoacetyl-CoA (R00927, EC 2.3.1.16). Catalysed by acetyl-CoA acyltransferase: Drose_08970.
Acetyl-CoA <=> Acetoacetyl-CoA. 2 Acetyl-CoA <=> CoA + Acetoacetyl-CoA (R00238, EC 2.3.1.16, 2.3.1.9). Catalysed by acetyl-CoA C-acetyltransferase: Drose_12935, Drose_20090, Drose_20590, Drose_20600, Drose_24705, Drose_26265, Drose_33420, Drose_36845, Drose_07395; acetyl-CoA acyltransferase: Drose_08970.
[Dihydrolipoyllysine-residue (2-methylpropanoyl)transferase] S-(2-methylpropanoyl)dihydrolipoyllysine => 2-Methylpropanoyl-CoA + Enzyme N6-(dihydrolipoyl)lysine. 2-Methylpropanoyl-CoA + Enzyme N6-(dihydrolipoyl)lysine <=> CoA + [Dihydrolipoyllysine-residue (2-methylpropanoyl)transferase] S-(2-methylpropanoyl)dihydrolipoyllysine (R02662, EC 2.3.1.168). Catalysed by 2-oxoisovalerate dehydrogenase E2 component (dihydrolipoyl transacylase): Drose_13595, Drose_00465.
2-Methylpropanoyl-CoA => 2-Methylprop-2-enoyl-CoA. 2-Methylpropanoyl-CoA + Acceptor <=> 2-Methylprop-2-enoyl-CoA + Reduced acceptor (R02661, EC 1.3.8.5, 1.3.8.7). Catalysed by acyl-CoA dehydrogenase: Drose_13000, Drose_15925, Drose_25025, Drose_09155; short-chain 2-methylacyl-CoA dehydrogenase: Drose_00175.
2-Methylprop-2-enoyl-CoA => (S)-3-Hydroxyisobutyryl-CoA. 2-Methylprop-2-enoyl-CoA + H2O <=> (S)-3-Hydroxyisobutyryl-CoA (R04224, EC 4.2.1.17). Catalysed by enoyl-CoA hydratase: Drose_07500; 3-hydroxyacyl-CoA dehydrogenase / enoyl-CoA hydratase / 3-hydroxybutyryl-CoA epimerase: Drose_20095.
(S)-Methylmalonate semialdehyde => Methylmalonate. (S)-Methylmalonate semialdehyde + NAD+ + H2O <=> Methylmalonate + NADH + H+ (R03869, EC 1.2.1.3). Catalysed by aldehyde dehydrogenase (NAD+): Drose_13855, Drose_25450, Drose_28265, Drose_04585.
3-Methylcrotonyl-CoA <=> 3-Hydroxyisovaleryl-CoA. 3-Hydroxyisovaleryl-CoA <=> 3-Methylcrotonyl-CoA + H2O (R04137, EC 4.2.1.17). Catalysed by enoyl-CoA hydratase: Drose_07500; 3-hydroxyacyl-CoA dehydrogenase / enoyl-CoA hydratase / 3-hydroxybutyryl-CoA epimerase: Drose_20095.
Acetoacetate => Acetoacetyl-CoA. ATP + Acetoacetate + CoA <=> AMP + Diphosphate + Acetoacetyl-CoA (R01357, EC 6.2.1.16). Catalysed by acetoacetyl-CoA synthetase: Drose_33195.
L-Valine <=> 3-Methyl-2-oxobutanoic acid. L-Valine + 2-Oxoglutarate <=> 3-Methyl-2-oxobutanoic acid + L-Glutamate (R01214, EC 2.6.1.42). Catalysed by branched-chain amino acid aminotransferase: Drose_35315, Drose_07695.
L-Valine <=> 3-Methyl-2-oxobutanoic acid. L-Valine + H2O + NAD+ <=> 3-Methyl-2-oxobutanoic acid + Ammonia + NADH + H+ (R01434, EC 1.4.1.23). Catalysed by valine dehydrogenase (NAD+): Drose_36680.
2-Methyl-3-oxopropanoate => Propanoyl-CoA. 2-Methyl-3-oxopropanoate + CoA + NAD+ <=> Propanoyl-CoA + CO2 + NADH + H+ (R00922, EC 1.2.1.27). Catalysed by malonate-semialdehyde dehydrogenase (acetylating) / methylmalonate-semialdehyde dehydrogenase: Drose_11315.
L-Isoleucine <=> (S)-3-Methyl-2-oxopentanoic acid. L-Isoleucine + 2-Oxoglutarate <=> (S)-3-Methyl-2-oxopentanoic acid + L-Glutamate (R02199, EC 2.6.1.42). Catalysed by branched-chain amino acid aminotransferase: Drose_35315, Drose_07695.
L-3-Aminoisobutanoate <=> (S)-Methylmalonate semialdehyde. L-3-Aminoisobutanoate + 2-Oxoglutarate <=> (S)-Methylmalonate semialdehyde + L-Glutamate (R04188, EC 2.6.1.22). Catalysed by 4-aminobutyrate aminotransferase / (S)-3-amino-2-methylpropionate transaminase / 5-aminovalerate transaminase: gabT (Drose_16665), gabT (Drose_16810).

## Compounds on the reference map, across all species
Acetyl-CoA; Thiamin diphosphate; Succinyl-CoA; Propanoyl-CoA; L-Leucine; 3-Methyl-2-oxobutanoic acid; Acetoacetate; L-Valine; 4-Methyl-2-oxopentanoate; Acetoacetyl-CoA; 2-Methyl-3-oxopropanoate; (S)-3-Hydroxy-3-methylglutaryl-CoA; L-Isoleucine; 2-Methylpropanoyl-CoA; (S)-3-Methyl-2-oxopentanoic acid; (S)-Methylmalonyl-CoA; (R)-3-Amino-2-methylpropanoate; (R)-Methylmalonyl-CoA; Methylmalonate; 3-Methylbutanoyl-CoA; 3-Methylcrotonyl-CoA; 3-Methylglutaconyl-CoA; L-3-Aminoisobutanoate; 2-Methylacetoacetyl-CoA; 2-Methylbut-2-enoyl-CoA; 2-Methylprop-2-enoyl-CoA; (2S,3S)-3-Hydroxy-2-methylbutanoyl-CoA; Branched chain fatty acid; 3-Hydroxyisovaleryl-CoA; (S)-3-Hydroxyisobutyryl-CoA; (S)-3-Hydroxyisobutyrate; (S)-Methylmalonate semialdehyde; Enzyme N6-(lipoyl)lysine; Enzyme N6-(dihydrolipoyl)lysine; 3-Methyl-1-hydroxybutyl-ThPP; [Dihydrolipoyllysine-residue (2-methylpropanoyl)transferase] S-(3-methylbutanoyl)dihydrolipoyllysine; 2-Methyl-1-hydroxypropyl-ThPP; [Dihydrolipoyllysine-residue (2-methylpropanoyl)transferase] S-(2-methylpropanoyl)dihydrolipoyllysine; 2-Methyl-1-hydroxybutyl-ThPP; [Dihydrolipoyllysine-residue (2-methylpropanoyl)transferase] S-(2-methylbutanoyl)dihydrolipoyllysine; (S)-2-Methylbutanoyl-CoA; 3-Hydroxyisovalerate

The pathway described above: Valine, leucine and isoleucine degradation - Dactylosporangium roseum
KEGG pathway dros00280
Class: Metabolism > Amino acid metabolism

## Modules complete in this genome
Propanoyl-CoA metabolism, propanoyl-CoA => succinyl-CoA (M00741)

## Related pathways
Citrate cycle (TCA cycle); Pyrimidine metabolism; Valine, leucine and isoleucine biosynthesis; Propanoate metabolism; Terpenoid backbone biosynthesis; Biosynthesis of type II polyketide backbone
